# RNA processing > pre-mRNA splicing > U2-type-intron-specific major spliceosome > U5 small nuclear ribonucleoprotein particle (snRNP) > protein factor (snRNP40/U5-40kDa)

Organism: Quercus lobata
Source: MapMan bin assignment (PLAZA 5.0)

Genes assigned to this bin (2):
- LOC115964055 (U5 small nuclear ribonucleoprotein 40 kDa protein-like)
- QL10p056998

Identifier: 16.2.1.4.3
Parent bin: RNA processing > pre-mRNA splicing > U2-type-intron-specific major spliceosome > U5 small nuclear ribonucleoprotein particle (snRNP)
